# One carbon pool by folate - Rhizobium gallicum bv. gallicum
KEGG pathway rga00670
Organism: Rhizobium gallicum bv. gallicum (Prokaryotes > Bacteria > Alphaproteobacteria > Rhizobium)
Derived from the reference map by orthology, which does not show that the pathway is active here.
Class: Metabolism > Metabolism of cofactors and vitamins

[C1-unit interconversion, prokaryotes (module M00140, complete in this genome)]
1. Tetrahydrofolate <=> 5,10-Methylenetetrahydrofolate. 5,10-Methylenetetrahydrofolate + Glycine + H2O <=> Tetrahydrofolate + L-Serine (R00945, EC 2.1.2.1). Catalysed by glycine hydroxymethyltransferase: glyA (RGR602_CH01396).
2. 5,10-Methylenetetrahydrofolate <=> 5,10-Methenyltetrahydrofolate. 5,10-Methylenetetrahydrofolate + NADP+ <=> 5,10-Methenyltetrahydrofolate + NADPH (R01220, EC 1.5.1.5). Catalysed by methylenetetrahydrofolate dehydrogenase (NADP+) / methenyltetrahydrofolate cyclohydrolase: folD (RGR602_CH00752).
3. 5,10-Methenyltetrahydrofolate <=> 10-Formyltetrahydrofolate. 5,10-Methenyltetrahydrofolate + H2O <=> 10-Formyltetrahydrofolate + H+ (R01655, EC 3.5.4.9). Catalysed by methylenetetrahydrofolate dehydrogenase (NADP+) / methenyltetrahydrofolate cyclohydrolase: folD.
4. 10-Formyltetrahydrofolate <=> Tetrahydrofolate. Tetrahydrofolate + Formate + ATP <=> ADP + Orthophosphate + 10-Formyltetrahydrofolate (R00943, EC 6.3.4.3). Catalysed by formate--tetrahydrofolate ligase: fhs (RGR602_CH02711).

[Further reactions]
  5-Methyltetrahydrofolate <=> Tetrahydrofolate. 5-Methyltetrahydrofolate + L-Homocysteine <=> Tetrahydrofolate + L-Methionine (R00946, EC 2.1.1.13). Catalysed by 5-methyltetrahydrofolate--homocysteine methyltransferase: metH (RGR602_CH02556).
  Tetrahydrofolate <=> 5,10-Methylenetetrahydrofolate. [Protein]-S8-aminomethyldihydrolipoyllysine + Tetrahydrofolate <=> Dihydrolipoylprotein + 5,10-Methylenetetrahydrofolate + Ammonia (R04125, EC 2.1.2.10). Catalysed by glycine cleavage system T protein (aminomethyltransferase): gcvT (RGR602_CH02045).
  5,10-Methylenetetrahydrofolate <=> Dihydrofolate. dUMP + 5,10-Methylenetetrahydrofolate <=> Dihydrofolate + dTMP (R02101, EC 2.1.1.45). Catalysed by thymidylate synthase: thyA (RGR602_CH02451).
  Dihydrofolate <=> Tetrahydrofolate. Tetrahydrofolate + NAD+ <=> Dihydrofolate + NADH + H+ (R00936, EC 1.5.1.3). Catalysed by dihydrofolate reductase: folA (RGR602_CH02448).
  Dihydrofolate <=> Tetrahydrofolate. Tetrahydrofolate + NADP+ <=> Dihydrofolate + NADPH + H+ (R00939, EC 1.5.1.3). Catalysed by dihydrofolate reductase: folA.
  5,10-Methylenetetrahydrofolate => 5-Methyltetrahydrofolate. 5-Methyltetrahydrofolate + NAD+ <=> 5,10-Methylenetetrahydrofolate + NADH + H+ (R07168, EC 1.5.1.54). Catalysed by methylenetetrahydrofolate reductase (NADH): metF (RGR602_CH02520).
  5,10-Methenyltetrahydrofolate => Folinic acid. Folinic acid <=> 5,10-Methenyltetrahydrofolate + H2O (R02300, EC 2.1.2.10). Catalysed by glycine cleavage system T protein (aminomethyltransferase): gcvT.
  Folinic acid => 5,10-Methenyltetrahydrofolate. ATP + Folinic acid + H+ <=> ADP + Orthophosphate + 5,10-Methenyltetrahydrofolate (R02301, EC 6.3.3.2). Catalysed by 5-formyltetrahydrofolate cyclo-ligase: RGR602_CH03373.
  5,10-Methenyltetrahydrofolate => Tetrahydrofolate. 5'-Phosphoribosylglycinamide + 5,10-Methenyltetrahydrofolate + H2O <=> 5'-Phosphoribosyl-N-formylglycinamide + Tetrahydrofolate (R04326, EC 2.1.2.2). Catalysed by phosphoribosylglycinamide formyltransferase 1: purN (RGR602_CH01373).
  10-Formyltetrahydrofolate => Tetrahydrofolate. 10-Formyltetrahydrofolate + H2O <=> Formate + Tetrahydrofolate (R00944, EC 3.5.1.10). Catalysed by formyltetrahydrofolate deformylase: purU-1 (RGR602_CH00245), purU-2 (RGR602_PC01859).
  10-Formyltetrahydrofolate => Tetrahydrofolate. L-Methionyl-tRNA + 10-Formyltetrahydrofolate <=> Tetrahydrofolate + N-Formylmethionyl-tRNA (R03940, EC 2.1.2.9). Catalysed by methionyl-tRNA formyltransferase: fmt (RGR602_CH00443).
  10-Formyltetrahydrofolate <=> Tetrahydrofolate. 10-Formyltetrahydrofolate + 5'-Phosphoribosylglycinamide <=> Tetrahydrofolate + 5'-Phosphoribosyl-N-formylglycinamide (R04325, EC 2.1.2.2). Catalysed by phosphoribosylglycinamide formyltransferase 1: purN.
  10-Formyltetrahydrofolate <=> Tetrahydrofolate. 10-Formyltetrahydrofolate + 1-(5'-Phosphoribosyl)-5-amino-4-imidazolecarboxamide <=> Tetrahydrofolate + 1-(5'-Phosphoribosyl)-5-formamido-4-imidazolecarboxamide (R04560, EC 2.1.2.3). Catalysed by phosphoribosylaminoimidazolecarboxamide formyltransferase / IMP cyclohydrolase: purH (RGR602_CH04031).
  Folate => Tetrahydrofolate. Tetrahydrofolate + 2 NAD+ <=> Folate + 2 NADH + 2 H+ (R00937, EC 1.5.1.3). Catalysed by dihydrofolate reductase: folA.
  Folate => Tetrahydrofolate. Tetrahydrofolate + 2 NADP+ <=> Folate + 2 NADPH + 2 H+ (R00940, EC 1.5.1.3). Catalysed by dihydrofolate reductase: folA.
  Folate <=> Dihydrofolate. Dihydrofolate + NAD+ <=> Folate + NADH + H+ (R02235, EC 1.5.1.3). Catalysed by dihydrofolate reductase: folA.
  Folate <=> Dihydrofolate. Dihydrofolate + NADP+ <=> Folate + NADPH + H+ (R02236, EC 1.5.1.3). Catalysed by dihydrofolate reductase: folA.

[Modules complete in this genome]
  Tetrahydrofolate biosynthesis, GTP => THF (M00126)
  Methionine degradation (M00035)
  C1-unit interconversion, prokaryotes (M00140)
  Betaine biosynthesis, choline => betaine (M00555)
  Glycine cleavage system (M00621)
